Pathway: Biosynthesis of various plant secondary metabolites - Micromonospora craniellae
KEGG pathway mcra00999
Organism: Micromonospora craniellae (Prokaryotes > Bacteria > Actinomycetota > Micromonospora)
Derived from the reference map by orthology, which does not show that the pathway is active here.
Class: Metabolism > Biosynthesis of other secondary metabolites

## Reactions
L-Methionine => S-Adenosyl-L-methionine. Orthophosphate + Diphosphate + S-Adenosyl-L-methionine <=> ATP + L-Methionine + H2O (R00177, EC 2.5.1.6). Catalysed by S-adenosylmethionine synthetase: ID554_02050, ID554_25295.
cis-beta-D-Glucosyl-2-hydroxycinnamate => cis-2-Hydroxycinnamate. cis-beta-D-Glucosyl-2-hydroxycinnamate + H2O <=> cis-2-Hydroxycinnamate + D-Glucose (R04998, EC 3.2.1.21). Catalysed by beta-glucosidase: ID554_29000; beta-glucosidase: ID554_03880, ID554_18300, ID554_23025, ID554_25570.
